Organism: Colletotrichum gloeosporioides. Proteins placed by automatic annotation (unreviewed entries).

Member: molybdopterin synthase (EC 2.8.1.12). Genes: cnxH (GCG54_00008747, A0A8H4FM89)
  2 [molybdopterin-synthase sulfur-carrier protein]-C-terminal-Gly-aminoethanethioate + cyclic pyranopterin phosphate + H2O = molybdopterin + 2 [molybdopterin-synthase sulfur-carrier protein]-C-terminal Gly-Gly + 2 H(+) [RHEA:26333]
Member: molybdopterin molybdotransferase (EC 2.10.1.1); molybdopterin adenylyltransferase (EC 2.7.7.75). Genes: GCG54_00013298 (A0A8H4FI81)
  adenylyl-molybdopterin + molybdate = Mo-molybdopterin + AMP + H(+) [RHEA:35047]
  molybdopterin + ATP + H(+) = adenylyl-molybdopterin + diphosphate [RHEA:31331]
Member: molybdopterin-synthase adenylyltransferase (EC 2.7.7.80); molybdopterin synthase sulfurtransferase (EC 2.8.1.11). Genes: uba4 (GCG54_00001045, A0A8H4FF07)
  [molybdopterin-synthase sulfur-carrier protein]-C-terminal Gly-Gly + ATP + H(+) = [molybdopterin-synthase sulfur-carrier protein]-C-terminal Gly-Gly-AMP + diphosphate [RHEA:43616]
  [molybdopterin-synthase sulfur-carrier protein]-C-terminal Gly-Gly-AMP + S-sulfanyl-L-cysteinyl-[cysteine desulfurase] + AH2 = [molybdopterin-synthase sulfur-carrier protein]-C-terminal-Gly-aminoethanethioate + L-cysteinyl-[cysteine desulfurase] + A + AMP + 2 H(+) [RHEA:48612]
Member: cyclic pyranopterin monophosphate synthase (EC 4.6.1.17); GTP 3',8-cyclase (EC 4.1.99.22). Genes: GCG54_00006156 (A0A8H4CM26)
  (8S)-3',8-cyclo-7,8-dihydroguanosine 5'-triphosphate = cyclic pyranopterin phosphate + diphosphate [RHEA:49580]
  GTP + AH2 + S-adenosyl-L-methionine = (8S)-3',8-cyclo-7,8-dihydroguanosine 5'-triphosphate + 5'-deoxyadenosine + L-methionine + A + H(+) [RHEA:49576]
Other members. Genes: cnxG (GCG54_00004840, A0A8H4CGZ5)

Pathway: molybdopterin biosynthesis (cofactor biosynthesis) in Colletotrichum gloeosporioides.
